Pathway: Selenocompound metabolism - Bombilactobacillus folatiphilus
KEGG pathway bfp00450
Organism: Bombilactobacillus folatiphilus (Prokaryotes > Bacteria > Bacilli > Bombilactobacillus)
The steps and any description are KEGG's general ones. This genome's genes are matched to them by orthology.
Only part of this genome's gene assignments is listed here.
Class: Metabolism > Metabolism of other amino acids

## Reactions
* L-Selenocystathionine => Selenohomocysteine. L-Selenocystathionine + H2O <=> Selenohomocysteine + Ammonia + Pyruvate (R04941, EC 4.4.1.13). Catalysed by cysteine-S-conjugate beta-lyase: MOO45_07225.
* L-Selenomethionine => Selenomethionyl-tRNA(Met). ATP + L-Selenomethionine + tRNA(Met) <=> AMP + Diphosphate + Selenomethionyl-tRNA(Met) (R04773, EC 6.1.1.10). Catalysed by methionyl-tRNA synthetase: metG (MOO45_01000).
* Selenite => Hydrogen selenide. Hydrogen selenide + 3 NADP+ + 3 H2O <=> Selenite + 3 NADPH + 5 H+ (R03596, EC 1.8.1.9). Catalysed by thioredoxin reductase (NADPH): trxB (MOO45_05635).
* Methylselenic acid => Methaneselenol. 2 NADPH + 2 H+ + Methylselenic acid <=> 2 NADP+ + 2 H2O + Methaneselenol (R09372, EC 1.8.1.9). Catalysed by thioredoxin reductase (NADPH): trxB.
